Organism: Ananas comosus
Source: MapMan bin assignment (PLAZA 5.0)

Genes assigned to this bin (3):
- LOC109724123 (extracellular ribonuclease LE-like)
- Aco004758
- LOC109721838 (ribonuclease 1-like)

MapMan bin: RNA processing > RNA modification > tRNA-derived fragment biogenesis > T2-type RNase (RNS)
Identifier: 16.5.11.1
Parent bin: RNA processing > RNA modification > tRNA-derived fragment biogenesis
